Organism: Enteractinococcus coprophilus. Proteins placed by automatic annotation (unreviewed entries).

Sub-pathway: D-glyceraldehyde 3-phosphate and beta-D-fructose 6-phosphate from D-ribose 5-phosphate and D-xylulose 5-phosphate (non-oxidative stage)
Step 2 of 3: transaldolase (EC 2.2.1.2). Genes: tal (FB556_1300, A0A543AJ76)
  D-sedoheptulose 7-phosphate + D-glyceraldehyde 3-phosphate = D-erythrose 4-phosphate + beta-D-fructose 6-phosphate [RHEA:17053]

Pathway: pentose phosphate pathway (carbohydrate degradation) in Enteractinococcus coprophilus.
